# Glycerolipid metabolism - Flavobacterium pallidum
KEGG pathway fpal00561
Organism: Flavobacterium pallidum (Prokaryotes > Bacteria > Bacteroidota > Flavobacterium)
The steps and any description are KEGG's general ones. This genome's genes are matched to them by orthology.
Class: Metabolism > Lipid metabolism

Reactions
1-Acyl-sn-glycerol 3-phosphate => Phosphatidate. Phosphatidate + CoA <=> 1-Acyl-sn-glycerol 3-phosphate + Acyl-CoA (R02241, EC 2.3.1.51). Catalysed by 1-acyl-sn-glycerol-3-phosphate acyltransferase: HYN49_03230, HYN49_03255.
1,2-Diacyl-sn-glycerol => Phosphatidate. ATP + 1,2-Diacyl-sn-glycerol <=> ADP + Phosphatidate (R02240, EC 2.7.1.107). Catalysed by diacylglycerol kinase (ATP): HYN49_10745; diacylglycerol kinase (ATP): HYN49_04815.
D-Glyceraldehyde <=> D-Glycerate. D-Glyceraldehyde + NAD+ + H2O <=> D-Glycerate + NADH + H+ (R01752, EC 1.2.1.3). Catalysed by aldehyde dehydrogenase (NAD+): HYN49_10760.
Glycerol <=> D-Glyceraldehyde. Glycerol + NADP+ <=> D-Glyceraldehyde + NADPH + H+ (R01041, EC 1.1.1.2). Catalysed by alcohol dehydrogenase (NADP+): HYN49_06450.
